Organism: Phalaenopsis equestris
Source: PlantRegMap

Genes with the motif in their promoter (762):
PEQU_07195 PEQU_16620 PEQU_23903 PEQU_21861 PEQU_08841 PEQU_10936 PEQU_17856 PEQU_00562 PEQU_38410 PEQU_36059 PEQU_12312 PEQU_10613 PEQU_15417 PEQU_22001 PEQU_39179 PEQU_02095 PEQU_29345 PEQU_32982 PEQU_37762 PEQU_12362 PEQU_26409 PEQU_34967 PEQU_04559 PEQU_07801 PEQU_17015
PEQU_08457 PEQU_14890 PEQU_15856 PEQU_11876 PEQU_04752 PEQU_03733 PEQU_09410 PEQU_22556 PEQU_16375 PEQU_32188 PEQU_04802 PEQU_14004 PEQU_05673 PEQU_35289 PEQU_07745 PEQU_29485 PEQU_03778 PEQU_25198 PEQU_28367 PEQU_37895 PEQU_08377 PEQU_23299 PEQU_37582 PEQU_30093 PEQU_10273
PEQU_07867 PEQU_27104 PEQU_29230 PEQU_25783 PEQU_36888 PEQU_38730 PEQU_41578 PEQU_06011 PEQU_11532 PEQU_28189 PEQU_10128 PEQU_40430 PEQU_24952 PEQU_08807 PEQU_25892 PEQU_12443 PEQU_15048 PEQU_38251 PEQU_17994 PEQU_02925 PEQU_14592 PEQU_40019 PEQU_29395 PEQU_38886 PEQU_36685
PEQU_16686 PEQU_10081 PEQU_31683 PEQU_09896 PEQU_10119 PEQU_00706 PEQU_18029 PEQU_03635 PEQU_04324 PEQU_11355 PEQU_36382 PEQU_14868 PEQU_14993 PEQU_14847 PEQU_03244 PEQU_08966 PEQU_10612 PEQU_00088 PEQU_21026 PEQU_19152 PEQU_02033 PEQU_27959 PEQU_16027 PEQU_25819 PEQU_00282
PEQU_26001 PEQU_18650 PEQU_19842 PEQU_19845 PEQU_21521 PEQU_01358 PEQU_08476 PEQU_41887 PEQU_07716 PEQU_32100 PEQU_31968 PEQU_11072 PEQU_03642 PEQU_00666 PEQU_19704 PEQU_13249 PEQU_23070 PEQU_04064 PEQU_17536 PEQU_09143 PEQU_04809 PEQU_30137 PEQU_37170 PEQU_03042 PEQU_20522
PEQU_06416 PEQU_17751 PEQU_07209 PEQU_30917 PEQU_00782 PEQU_15902 PEQU_14710 PEQU_34827 PEQU_38491 PEQU_12151 PEQU_34233 PEQU_15788 PEQU_31576 PEQU_32160 PEQU_31819 PEQU_02984 PEQU_12679 PEQU_08671 PEQU_27715 PEQU_01407 PEQU_09128 PEQU_00701 PEQU_18361 PEQU_10617 PEQU_14952
PEQU_28053 PEQU_17733 PEQU_05287 PEQU_20762 PEQU_36154 PEQU_29427 PEQU_35855 PEQU_11460 PEQU_20504 PEQU_04281 PEQU_16237 PEQU_28188 PEQU_10590 PEQU_22551 PEQU_39536 PEQU_10616 PEQU_17276 PEQU_10382 PEQU_36870 PEQU_16793 PEQU_10986 PEQU_19783 PEQU_01478 PEQU_02840 PEQU_24876
PEQU_07486 PEQU_29107 PEQU_01586 PEQU_01659 PEQU_35640 PEQU_33439 PEQU_26146 PEQU_31391 PEQU_20529 PEQU_14568 PEQU_13027 PEQU_08443 PEQU_02932 PEQU_25769 PEQU_10636 PEQU_11986 PEQU_01954 PEQU_26213 PEQU_38676 PEQU_33048 PEQU_03095 PEQU_14538 PEQU_06278 PEQU_29944 PEQU_03342
PEQU_02431 PEQU_39584 PEQU_35346 PEQU_04239 PEQU_23621 PEQU_15396 PEQU_11415 PEQU_20906 PEQU_22053 PEQU_41616 PEQU_14045 PEQU_15811 PEQU_41474 PEQU_03206 PEQU_20909 PEQU_11070 PEQU_04900 PEQU_03501 PEQU_09390 PEQU_28035 PEQU_10726 PEQU_06182 PEQU_05686 PEQU_35982 PEQU_32641
PEQU_08460 PEQU_21139 PEQU_21896 PEQU_05987 PEQU_25274 PEQU_12931 PEQU_27923 PEQU_21334 PEQU_10651 PEQU_30647 PEQU_41698 PEQU_17251 PEQU_03415 PEQU_08184 PEQU_27123 PEQU_20418 PEQU_21889 PEQU_06054 PEQU_11692 PEQU_05751 PEQU_07684 PEQU_19703 PEQU_07642 PEQU_16522 PEQU_00992
PEQU_32130 PEQU_41092 PEQU_25420 PEQU_22893 PEQU_12694 PEQU_38490 PEQU_07781 PEQU_04631 PEQU_16209 PEQU_14536 PEQU_25395 PEQU_39136 PEQU_38101 PEQU_21466 PEQU_20823 PEQU_05562 PEQU_19053 PEQU_03602 PEQU_28750 PEQU_23454 PEQU_39293 PEQU_33993 PEQU_07367 PEQU_17992 PEQU_25552
PEQU_34670 PEQU_00809 PEQU_19077 PEQU_37573 PEQU_14007 PEQU_27725 PEQU_04594 PEQU_21085 PEQU_28619 PEQU_33268 PEQU_29657 PEQU_29050 PEQU_24194 PEQU_25582 PEQU_36823 PEQU_39873 PEQU_08979 PEQU_07510 PEQU_04863 PEQU_18788 PEQU_41590 PEQU_13837 PEQU_26295 PEQU_32615 PEQU_31056
PEQU_22590 PEQU_17265 PEQU_32676 PEQU_14082 PEQU_11785 PEQU_41864 PEQU_41239 PEQU_21029 PEQU_21177 PEQU_14569 PEQU_11753 PEQU_20180 PEQU_17880 PEQU_06206 PEQU_15308 PEQU_22426 PEQU_41269 PEQU_23593 PEQU_19865 PEQU_02140 PEQU_22978 PEQU_40267 PEQU_00756 PEQU_27461 PEQU_14077
PEQU_01335 PEQU_01815 PEQU_14865 PEQU_09404 PEQU_03832 PEQU_01877 PEQU_04445 PEQU_05263 PEQU_38658 PEQU_30132 PEQU_14529 PEQU_09334 PEQU_12093 PEQU_19052 PEQU_07995 PEQU_06050 PEQU_40463 PEQU_20639 PEQU_25878 PEQU_21559 PEQU_39044 PEQU_08307 PEQU_09638 PEQU_39675 PEQU_14162
PEQU_38486 PEQU_25097 PEQU_29221 PEQU_06399 PEQU_19714 PEQU_06369 PEQU_13358 PEQU_12099 PEQU_14633 PEQU_14556 PEQU_01917 PEQU_01373 PEQU_08588 PEQU_12341 PEQU_39347 PEQU_22539 PEQU_12818 PEQU_28902 PEQU_31247 PEQU_11261 PEQU_38538 PEQU_09849 PEQU_07179 PEQU_42233 PEQU_13317
PEQU_02993 PEQU_17463 PEQU_16473 PEQU_12422 PEQU_26928 PEQU_02815 PEQU_09565 PEQU_07987 PEQU_21460 PEQU_02042 PEQU_24940 PEQU_04957 PEQU_39515 PEQU_16986 PEQU_25460 PEQU_17666 PEQU_32794 PEQU_19975 PEQU_05206 PEQU_20967 PEQU_42244 PEQU_30308 PEQU_10699 PEQU_18645 PEQU_15855
PEQU_08054 PEQU_02024 PEQU_23330 PEQU_11722 PEQU_08708 PEQU_13520 PEQU_02359 PEQU_17608 PEQU_39512 PEQU_23658 PEQU_42064 PEQU_07657 PEQU_18123 PEQU_05161 PEQU_23966 PEQU_16137 PEQU_13643 PEQU_16118 PEQU_10760 PEQU_36566 PEQU_10821 PEQU_20819 PEQU_08429 PEQU_13751 PEQU_15155
PEQU_05605 PEQU_37502 PEQU_28906 PEQU_15907 PEQU_05466 PEQU_17914 PEQU_09731 PEQU_15124 PEQU_06812 PEQU_20102 PEQU_25461 PEQU_37686 PEQU_02022 PEQU_03758 PEQU_01226 PEQU_03315 PEQU_15731 PEQU_04360 PEQU_02265 PEQU_21378 PEQU_21388 PEQU_27976 PEQU_18059 PEQU_23635 PEQU_11386
PEQU_13293 PEQU_27183 PEQU_34947 PEQU_08125 PEQU_37063 PEQU_09639 PEQU_09447 PEQU_17292 PEQU_11302 PEQU_19154 PEQU_38709 PEQU_09408 PEQU_05484 PEQU_31501 PEQU_01944 PEQU_12103 PEQU_06176 PEQU_19811 PEQU_23281 PEQU_00071 PEQU_16036 PEQU_41169 PEQU_11388 PEQU_05550 PEQU_03134
PEQU_30729 PEQU_13357 PEQU_02143 PEQU_26845 PEQU_00420 PEQU_23305 PEQU_05512 PEQU_24469 PEQU_13196 PEQU_31288 PEQU_02766 PEQU_28122 PEQU_13806 PEQU_04333 PEQU_23402 PEQU_12496 PEQU_00949 PEQU_32358 PEQU_40730 PEQU_34291 PEQU_29763 PEQU_14669 PEQU_18586 PEQU_38589 PEQU_23170
PEQU_25920 PEQU_13850 PEQU_38949 PEQU_12560 PEQU_03313 PEQU_05351 PEQU_37121 PEQU_27112 PEQU_08214 PEQU_37171 PEQU_27297 PEQU_06109 PEQU_25490 PEQU_08958 PEQU_07301 PEQU_02628 PEQU_09322 PEQU_25051 PEQU_11046 PEQU_40465 PEQU_05677 PEQU_26906 PEQU_23877 PEQU_14223 PEQU_33122
PEQU_11697 PEQU_07235 PEQU_21480 PEQU_18173 PEQU_11553 PEQU_22547 PEQU_00032 PEQU_02775 PEQU_13692 PEQU_39036 PEQU_20824 PEQU_17631 PEQU_11578 PEQU_10601 PEQU_21062 PEQU_38587 PEQU_41233 PEQU_24581 PEQU_23347 PEQU_15044 PEQU_09142 PEQU_03465 PEQU_38284 PEQU_05821 PEQU_14054
PEQU_17988 PEQU_03871 PEQU_05533 PEQU_28834 PEQU_14433 PEQU_19426 PEQU_01191 PEQU_08735 PEQU_18649 PEQU_35246 PEQU_07585 PEQU_03200 PEQU_14293 PEQU_22369 PEQU_30014 PEQU_13297 PEQU_18917 PEQU_06169 PEQU_13725 PEQU_11037 PEQU_00967 PEQU_02102 PEQU_04525 PEQU_14103 PEQU_36621
PEQU_10560 PEQU_36812 PEQU_13133 PEQU_30437 PEQU_19494 PEQU_06172 PEQU_30573 PEQU_18513 PEQU_02682 PEQU_41722 PEQU_22354 PEQU_17989 PEQU_19278 PEQU_05567 PEQU_41049 PEQU_11863 PEQU_02996 PEQU_23064 PEQU_00004 PEQU_36463 PEQU_04848 PEQU_22052 PEQU_32792 PEQU_08353 PEQU_18673
PEQU_07264 PEQU_19962 PEQU_08595 PEQU_21447 PEQU_13026 PEQU_19524 PEQU_03895 PEQU_05926 PEQU_39077 PEQU_21894 PEQU_03147 PEQU_29540 PEQU_00246 PEQU_00540 PEQU_17432 PEQU_39900 PEQU_25437 PEQU_06296 PEQU_35545 PEQU_15035 PEQU_12410 PEQU_11303 PEQU_22942 PEQU_37810 PEQU_20380
PEQU_19623 PEQU_41323 PEQU_25480 PEQU_17473 PEQU_18314 PEQU_19759 PEQU_33199 PEQU_10197 PEQU_12244 PEQU_11659 PEQU_23760 PEQU_38297 PEQU_38249 PEQU_10812 PEQU_23867 PEQU_17972 PEQU_01821 PEQU_39651 PEQU_23015 PEQU_07767 PEQU_10679 PEQU_38185 PEQU_14852 PEQU_14604 PEQU_01014
PEQU_04882 PEQU_30572 PEQU_25676 PEQU_33770 PEQU_34472 PEQU_09955 PEQU_07795 PEQU_21650 PEQU_07271 PEQU_22340 PEQU_21752 PEQU_13961 PEQU_02155 PEQU_15066 PEQU_05838 PEQU_03570 PEQU_16469 PEQU_09103 PEQU_11923 PEQU_09975 PEQU_02427 PEQU_19966 PEQU_12274 PEQU_18063 PEQU_19689
PEQU_05796 PEQU_21221 PEQU_19384 PEQU_17427 PEQU_01262 PEQU_05352 PEQU_14944 PEQU_16849 PEQU_24409 PEQU_17381 PEQU_18879 PEQU_07272 PEQU_10718 PEQU_23881 PEQU_20638 PEQU_21470 PEQU_04747 PEQU_13813 PEQU_16065 PEQU_07573 PEQU_37060 PEQU_09634 PEQU_33624 PEQU_27014 PEQU_05277
PEQU_35496 PEQU_00993 PEQU_39766 PEQU_13719 PEQU_07278 PEQU_06313 PEQU_10929 PEQU_24463 PEQU_28827 PEQU_23871 PEQU_41441 PEQU_38149 PEQU_10339 PEQU_41565 PEQU_37685 PEQU_23597 PEQU_00878 PEQU_38447 PEQU_26931 PEQU_18779 PEQU_34863 PEQU_38179 PEQU_00028 PEQU_36110 PEQU_33294
PEQU_18868 PEQU_01916 PEQU_22087 PEQU_12812 PEQU_29538 PEQU_37835 PEQU_23494 PEQU_18035 PEQU_05286 PEQU_30003 PEQU_05063 PEQU_18719 PEQU_00263 PEQU_12402 PEQU_12735 PEQU_06852 PEQU_02244 PEQU_30263 PEQU_07453 PEQU_02914 PEQU_19427 PEQU_11790 PEQU_14733 PEQU_25671 PEQU_20727
PEQU_03121 PEQU_11820 PEQU_09299 PEQU_15187 PEQU_01650 PEQU_08723 PEQU_05656 PEQU_00564 PEQU_24565 PEQU_41164 PEQU_39516 PEQU_02230

Regulon: PEQU_06231 targets
